# Galactose metabolism - Faecalibacterium duncaniae A2165
KEGG pathway fpra00052
Organism: Faecalibacterium duncaniae A2165 (Prokaryotes > Bacteria > Clostridia > Faecalibacterium)
Projected from a reference pathway through KEGG orthologs, so not all of it need apply to this organism.
Class: Metabolism > Carbohydrate metabolism

Galactose degradation, Leloir pathway, galactose => alpha-D-glucose-1P (module M00632, complete in this genome)
Step 1: D-Galactose <=> alpha-D-Galactose (R10619, EC 5.1.3.3). Catalysed by aldose 1-epimerase: CG447_08805.
Step 2: alpha-D-Galactose => alpha-D-Galactose 1-phosphate. ATP + alpha-D-Galactose <=> ADP + alpha-D-Galactose 1-phosphate (R01092, EC 2.7.1.6). Catalysed by galactokinase: CG447_00260, CG447_14010.
Step 3: alpha-D-Galactose 1-phosphate + UDP-glucose <=> UDP-alpha-D-galactose + D-Glucose 1-phosphate. UDP-glucose + alpha-D-Galactose 1-phosphate <=> D-Glucose 1-phosphate + UDP-alpha-D-galactose (R00955, EC 2.7.7.12). Catalysed by UDPglucose--hexose-1-phosphate uridylyltransferase: galT (CG447_14005).
Step 4: UDP-alpha-D-galactose <=> UDP-glucose. UDP-glucose <=> UDP-alpha-D-galactose (R00291, EC 5.1.3.2). Catalysed by UDP-glucose 4-epimerase: galE (CG447_08800).

Further reactions
UDP-alpha-D-galactose <=> UDP-alpha-D-galactofuranose (R00505, EC 5.4.99.9). Catalysed by UDP-galactopyranose mutase: glf (CG447_14500).
D-Galactonate => 2-Dehydro-3-deoxy-D-galactonate. D-Galactonate <=> 2-Dehydro-3-deoxy-D-galactonate + H2O (R03033, EC 4.2.1.6). Catalysed by galactonate dehydratase: CG447_04700.
D-Tagatose 6-phosphate <=> D-Tagatose 1,6-bisphosphate. D-Tagatose 6-phosphate + ATP <=> D-Tagatose 1,6-bisphosphate + ADP (R03236, EC 2.7.1.11). Catalysed by 6-phosphofructokinase 1: pfkA (CG447_01140); ATP-dependent phosphofructokinase / diphosphate-dependent phosphofructokinase: CG447_00665, CG447_00670, CG447_05920.
D-Tagatose 6-phosphate <=> D-Tagatose 1,6-bisphosphate. CTP + D-Tagatose 6-phosphate <=> CDP + D-Tagatose 1,6-bisphosphate (R03237, EC 2.7.1.11). Catalysed by 6-phosphofructokinase 1: pfkA.
D-Tagatose 6-phosphate <=> D-Tagatose 1,6-bisphosphate. UTP + D-Tagatose 6-phosphate <=> UDP + D-Tagatose 1,6-bisphosphate (R03238, EC 2.7.1.11). Catalysed by 6-phosphofructokinase 1: pfkA.
D-Tagatose 6-phosphate <=> D-Tagatose 1,6-bisphosphate. ITP + D-Tagatose 6-phosphate <=> IDP + D-Tagatose 1,6-bisphosphate (R03239, EC 2.7.1.11). Catalysed by 6-phosphofructokinase 1: pfkA.
Lactose => alpha-D-Glucose + D-Galactose. Lactose + H2O <=> alpha-D-Glucose + D-Galactose (R01678, EC 3.2.1.23). Catalysed by beta-galactosidase: CG447_03000, CG447_07430, CG447_08550, CG447_10260, CG447_13855.
alpha-D-Glucose <=> alpha-D-Glucose 6-phosphate. ATP + alpha-D-Glucose <=> ADP + alpha-D-Glucose 6-phosphate (R01786, EC 2.7.1.2). Catalysed by glucokinase: CG447_10045.
Galactan => D-Galactose. Galactan + H2O <=> D-Galactose + Galactan (R01105, EC 3.2.1.23). Catalysed by beta-galactosidase: CG447_03000, CG447_07430, CG447_08550, CG447_10260, CG447_13855.
alpha-D-Galactosyl-(1->3)-1D-myo-inositol <=> D-Galactose + myo-Inositol. alpha-D-Galactosyl-(1->3)-1D-myo-inositol + H2O <=> myo-Inositol + D-Galactose (R01194, EC 3.2.1.22). Catalysed by alpha-galactosidase: CG447_03010, CG447_05440.
Raffinose => Sucrose. Raffinose + H2O <=> D-Galactose + Sucrose (R01103, EC 3.2.1.22). Catalysed by alpha-galactosidase: CG447_03010, CG447_05440.
Sucrose => D-Glucose + D-Fructose. Sucrose + H2O <=> D-Fructose + D-Glucose (R00801, EC 3.2.1.20, 3.2.1.26). Catalysed by alpha-glucosidase: CG447_00760, CG447_03055; beta-fructofuranosidase: CG447_09260.
Raffinose => Melibiose. Raffinose + H2O <=> Melibiose + D-Fructose (R02410, EC 3.2.1.26). Catalysed by beta-fructofuranosidase: CG447_09260.
Melibiose => D-Galactose + D-Glucose. Melibiose + H2O <=> D-Galactose + D-Glucose (R01101, EC 3.2.1.22). Catalysed by alpha-galactosidase: CG447_03010, CG447_05440.
Stachyose => D-Galactose + Raffinose. Stachyose + H2O <=> Raffinose + D-Galactose (R03634, EC 3.2.1.22). Catalysed by alpha-galactosidase: CG447_03010, CG447_05440.
Stachyose => D-Gal alpha 1->6D-Gal alpha 1->6D-Glucose. Stachyose + H2O <=> D-Gal alpha 1->6D-Gal alpha 1->6D-Glucose + D-Fructose (R03635, EC 3.2.1.26). Catalysed by beta-fructofuranosidase: CG447_09260.
D-Gal alpha 1->6D-Gal alpha 1->6D-Glucose => Melibiose + D-Galactose. D-Gal alpha 1->6D-Gal alpha 1->6D-Glucose + H2O <=> D-Galactose + Melibiose (R05549, EC 3.2.1.22). Catalysed by alpha-galactosidase: CG447_03010, CG447_05440.
D-Glucose 1-phosphate <=> UDP-glucose. UTP + D-Glucose 1-phosphate <=> Diphosphate + UDP-glucose (R00289, EC 2.7.7.9). Catalysed by UTP--glucose-1-phosphate uridylyltransferase: CG447_14120.
D-Glucose 1-phosphate <=> alpha-D-Glucose 6-phosphate (R00959, EC 5.4.2.2). Catalysed by phosphoglucomutase: CG447_03970.
3-beta-D-Galactosyl-sn-glycerol <=> Glycerol + D-Galactose. 3-beta-D-Galactosyl-sn-glycerol + H2O <=> D-Galactose + Glycerol (R01104, EC 3.2.1.22). Catalysed by alpha-galactosidase: CG447_03010, CG447_05440.
Epimelibiose <=> D-Mannose + D-Galactose. Epimelibiose + H2O <=> D-Mannose + D-Galactose (R01329, EC 3.2.1.22). Catalysed by alpha-galactosidase: CG447_03010, CG447_05440.
Melibiitol <=> D-Sorbitol + D-Galactose. Melibiitol + H2O <=> D-Sorbitol + D-Galactose (R02926, EC 3.2.1.22). Catalysed by alpha-galactosidase: CG447_03010, CG447_05440.

Modules complete in this genome
Galactose degradation, Leloir pathway, galactose => alpha-D-glucose-1P (M00632)
UDP-Gal biosynthesis, Gal => UDP-Gal (M00554)
UDP-Galf biosynthesis, UDP-Glc => UDP-Galf (M01004)
